Organism: Panicum hallii
Source: MapMan bin assignment (PLAZA 5.0)

Lytic vacuole receptor (7):
Pahal.4G053400, Pahal.9G476000, Pahal.7G287900, Pahal.9G315300, Pahal.8G009000, Pahal.3G008200, Pahal.2G489100

Storage vacuole receptor (2):
Pahal.6G005000, Pahal.7G349400

Regulatory factor (6):
Pahal.3G204900, Pahal.5G077000, Pahal.3G428900, Pahal.3G266300, Pahal.7G044000, Pahal.1G112700

MapMan bin: Vesicle trafficking > post-Golgi trafficking > vacuolar protein sorting
Identifier: 22.3.3
Parent bin: Vesicle trafficking > post-Golgi trafficking
Child terms with annotated genes: Vesicle trafficking > post-Golgi trafficking > vacuolar protein sorting > lytic vacuole sorting receptor (VSR) (7); Vesicle trafficking > post-Golgi trafficking > vacuolar protein sorting > storage vacuole sorting receptor (RMR) (2); Vesicle trafficking > post-Golgi trafficking > vacuolar protein sorting > regulatory factor (COV1) (6)
